Murein Biosynthesis in Streptomyces scabiei 87 22
Subsystem of EMBL GEMs Streptomyces scabiei 87 22, a genome-scale metabolic model of Streptomyces scabiei 87 22. It holds 12 reactions and 7 genes.
The model file names no subsystems; reactions are grouped by the subsystem or pathway that their identifiers have in BiGG, VMH, KEGG or MetaCyc, so a group may be only a fragment of its pathway.

reaction | equation | compartment | EC | gene rule | PMID
ACNPLYS: N-Acetylneuraminate pyruvate-lyase | N-Acetyl-D-mannosamine + H2O + Phosphoenolpyruvate → N-Acetylneuraminate + Phosphate | cytosol | 2.5.1.56 | ACSCB3_RS27915 | -
MDDCP5pp: Murein D,D-carboxypeptidase (murein5p3p) (periplasm) | H2O + Two linked disacharide pentapeptide and tripeptide murein units (uncrosslinked, middle of chain) → D-Alanine + Two linked disacharide tetrapeptide and tripeptide murein units (uncrosslinked, middle of chain) | periplasm | 3.4.16.4 | WP_013001684.1 or WP_013002026.1 | -
MPTG: Murein polymerizing transglycosylase | 2 Undecaprenyl-diphospho-N-acetylmuramoyl-(N-acetylglucosamine)-L-ala-D-glu-meso-2,6-diaminopimeloyl-D-ala-D-ala [cytosol] → 2 H+ [cytosol] + 2 Undecaprenyl diphosphate [cytosol] + Two linked disacharide pentapeptide murein units (uncrosslinked, middle of chain) [periplasm] | several | - | WP_037724357.1 or WP_041669847.1 or WP_086022899.1 | -
MCTP1App: Murein crosslinking transpeptidase 1A:(A2pm->D-ala) (periplasm) | Two linked disacharide pentapeptide murein units (uncrosslinked, middle of chain) → D-Alanine + Two disacharide linked murein units, pentapeptide crosslinked tetrapeptide (A2pm->D-ala) (middle of chain) | periplasm | - | mrdA or WP_041669847.1 | -
MDDCP1pp: Murein D,D-carboxypeptidase (murein5px4p) (periplasm) | H2O + Two disacharide linked murein units, pentapeptide crosslinked tetrapeptide (A2pm->D-ala) (middle of chain) → D-Alanine + Two disacharide linked murein units, tetrapeptide corsslinked tetrapeptide (A2pm->D-ala) (middle of chain) | periplasm | 3.4.16.4 | WP_013001684.1 or WP_013002026.1 | -
MCTP1Bpp: Murein crosslinking transpeptidase 1B:(A2pm->A2pm) (periplasm) | Two linked disacharide pentapeptide murein units (uncrosslinked, middle of chain) → D-Alanyl-D-alanine + Two disacharide linked murein units, pentapeptide corsslinked tripeptide (A2pm->A2pm) (middle of chain) | periplasm | - | mrdA or WP_041669847.1 | -
MLDCP3App: Murein L,D-carboxypeptidase (murein5px3p) (periplasm) | H2O + Two disacharide linked murein units, pentapeptide corsslinked tripeptide (A2pm->A2pm) (middle of chain) → D-Alanyl-D-alanine + Two disacharide linked murein units, tripeptide crosslinked tripeptide (A2pm->A2pm) (middle of chain) | periplasm | 3.4.17.13 | - | -
MDDCP3pp: Murein D,D-carboxypeptidase (murein5p5p) (periplasm) | H2O + Two linked disacharide pentapeptide murein units (uncrosslinked, middle of chain) → D-Alanine + Two linked disacharide pentapeptide and tetrapeptide murein units (uncrosslinked, middle of chain) | periplasm | 3.4.16.4 | WP_013001684.1 or WP_013002026.1 | -
MDDCP4pp: Murein D,D-carboxypeptidase (murein5p4p) (periplasm) | H2O + Two linked disacharide pentapeptide and tetrapeptide murein units (uncrosslinked, middle of chain) → D-Alanine + Two linked disacharide tetrapeptide murein units (uncrosslinked, middle of chain) | periplasm | 3.4.16.4 | WP_013001684.1 or WP_013002026.1 | -
MPTG2: Murein polymerizing transglycosylase 2 (three linked units) | Undecaprenyl-diphospho-N-acetylmuramoyl-(N-acetylglucosamine)-L-ala-D-glu-meso-2,6-diaminopimeloyl-D-ala-D-ala [cytosol] + Two linked disacharide pentapeptide murein units (uncrosslinked, middle of chain) [periplasm] → H+ [cytosol] + Undecaprenyl diphosphate [cytosol] + Three linked disacharide pentapeptide murein units (uncrosslinked, middle of chain) [periplasm] | several | - | WP_041669847.1 | -
MCTP2App: Murein crosslinking transpeptidase 1A:(A2pm->D-ala) (periplasm) | Three linked disacharide pentapeptide murein units (uncrosslinked, middle of chain) → 2 D-Alanine + Three disacharide linked murein units (pentapeptide crosslinked tetrapeptide (A2pm->D-ala) tetrapeptide corsslinked tetrapeptide (A2pm->D-ala)) (middle of chain) | periplasm | - | mrdA or WP_041669847.1 | -
MDDCP2pp: Murein D,D-carboxypeptidase (murein5px4px4p) (periplasm) | H2O + Three disacharide linked murein units (pentapeptide crosslinked tetrapeptide (A2pm->D-ala) tetrapeptide corsslinked tetrapeptide (A2pm->D-ala)) (middle of chain) → D-Alanine + Three disacharide linked murein units (tetrapeptide crosslinked tetrapeptide (A2pm->D-ala) & tetrapeptide corsslinked tetrapeptide (A2pm->D-ala)) (middle of chain) | periplasm | 3.4.16.4 | WP_013001684.1 or WP_013002026.1 | -